# Polyketide sugar unit biosynthesis - Paenibacillus pabuli
KEGG pathway ppab00523
Organism: Paenibacillus pabuli (Prokaryotes > Bacteria > Bacilli > Paenibacillus)
Projected from a reference pathway through KEGG orthologs, so not all of it need apply to this organism.
Class: Metabolism > Metabolism of terpenoids and polyketides

## dTDP-L-Rha biosynthesis, Glc-1P => dTDP-L-Rha (module M00793, complete in this genome)
(1) D-Glucose 1-phosphate => dTDP-glucose. dTTP + D-Glucose 1-phosphate <=> Diphosphate + dTDP-glucose (R02328, EC 2.7.7.24). Catalysed by glucose-1-phosphate thymidylyltransferase: KET34_28365.
(2) dTDP-glucose => dTDP-4-oxo-6-deoxy-D-glucose. dTDP-glucose <=> dTDP-4-oxo-6-deoxy-D-glucose + H2O (R06513, EC 4.2.1.46). Catalysed by dTDP-glucose 4,6-dehydratase: rfbB (KET34_30905), KET34_32880.
(3) dTDP-4-oxo-6-deoxy-D-glucose <=> dTDP-4-dehydro-beta-L-rhamnose (R06514, EC 5.1.3.13). Catalysed by dTDP-4-dehydrorhamnose 3,5-epimerase: rfbC (KET34_30910).
(4) dTDP-4-dehydro-beta-L-rhamnose => dTDP-L-rhamnose. dTDP-L-rhamnose + NADP+ <=> dTDP-4-dehydro-beta-L-rhamnose + NADPH + H+ (R02777, EC 1.1.1.133). Catalysed by dTDP-4-dehydrorhamnose reductase: KET34_28120, rfbD (KET34_30900).

## Modules complete in this genome
* dTDP-L-Rha biosynthesis, Glc-1P => dTDP-L-Rha (M00793)
